Organism: Mus musculus
Source: Rat Genome Database disease ontology annotations
Evidence codes: ISO sequence orthology

Genes annotated directly (1):
- Gpx4 (glutathione peroxidase 4): ISO from CTD; ISO from OMIM; ISO from ClinVar PMID:17576681

Disease: spondylometaphyseal dysplasia Sedaghatian type
A spondylometaphyseal dysplasia characterized by neonatal lethality, severe metaphyseal chondrodysplasia with mild limb shortening, platyspondyly, delayed epiphyseal ossification, irregular iliac crests, pulmonary hemorrhage, severe hypotonia and cardiorespiratory problems that has material basis in homozygous or compound heterozygous mutation in the GPX4 gene on chromosome 19p13.3.
Identifier: DOID:0112298
Synonyms: Lethal Metaphyseal Dysplasia; Metaphyseal Chondrodysplasia, Congenital Lethal; Sedaghatian Chondrodysplasia; SMDS
Parent terms: is a autosomal recessive disease; is a spondylometaphyseal dysplasia
